Phosphatidylethanolamine biosynthesis in Penelope pileata

Class: Phospholipid metabolism. Proteins placed by automatic annotation (unreviewed entries).

Other members. Genes: Pcyt2 (PENPIL_R00301, A0A851NPV9), Pisd (PENPIL_R12448, A0A851NZC4)
